Organism: Pedobacter lusitanus. Proteins placed by automatic annotation (unreviewed entries).

Other members. Genes: TH53_01745 (A0A0D0GRK6)

Pathway: staphyloxanthin biosynthesis (carotenoid biosynthesis) in Pedobacter lusitanus.
